# Purine metabolism - Magnetovirga frankeli
KEGG pathway mfra00230
Organism: Magnetovirga frankeli (Prokaryotes > Bacteria > other Gammaproteobacteria > Magnetovirga)
Genes are placed on KEGG's reference pathway by orthology. The organism may not use every step.
Only part of this genome's gene assignments is listed here.
Class: Metabolism > Nucleotide metabolism

[De novo purine biosynthesis, PRPP + glutamine => IMP (module M00048, complete in this genome)]
1) 5-Phospho-alpha-D-ribose 1-diphosphate + L-Glutamine => 5-Phosphoribosylamine. 5-Phosphoribosylamine + Diphosphate + L-Glutamate <=> L-Glutamine + 5-Phospho-alpha-D-ribose 1-diphosphate + H2O (R01072, EC 2.4.2.14). Catalysed by amidophosphoribosyltransferase: purF (D5125_14185).
2) 5-Phosphoribosylamine => 5'-Phosphoribosylglycinamide. ATP + 5-Phosphoribosylamine + Glycine <=> ADP + Orthophosphate + 5'-Phosphoribosylglycinamide (R04144, EC 6.3.4.13). Catalysed by phosphoribosylamine---glycine ligase: purD (D5125_04430).
3) 5'-Phosphoribosylglycinamide => 5'-Phosphoribosyl-N-formylglycinamide. 10-Formyltetrahydrofolate + 5'-Phosphoribosylglycinamide <=> Tetrahydrofolate + 5'-Phosphoribosyl-N-formylglycinamide (R04325, EC 2.1.2.2). Catalysed by phosphoribosylglycinamide formyltransferase 1: purN (D5125_05030).
4) 5'-Phosphoribosyl-N-formylglycinamide => 2-(Formamido)-N1-(5'-phosphoribosyl)acetamidine. ATP + 5'-Phosphoribosyl-N-formylglycinamide + L-Glutamine + H2O <=> ADP + Orthophosphate + 2-(Formamido)-N1-(5'-phosphoribosyl)acetamidine + L-Glutamate (R04463, EC 6.3.5.3). Catalysed by phosphoribosylformylglycinamidine synthase: purL (D5125_16570).
5) 2-(Formamido)-N1-(5'-phosphoribosyl)acetamidine => Aminoimidazole ribotide. ATP + 2-(Formamido)-N1-(5'-phosphoribosyl)acetamidine <=> ADP + Orthophosphate + Aminoimidazole ribotide (R04208, EC 6.3.3.1). Catalysed by phosphoribosylformylglycinamidine cyclo-ligase: purM (D5125_05025).
6) Aminoimidazole ribotide => 5-Carboxyamino-1-(5-phospho-D-ribosyl)imidazole. Reaction R07404.
7) 5-Carboxyamino-1-(5-phospho-D-ribosyl)imidazole <=> 1-(5-Phospho-D-ribosyl)-5-amino-4-imidazolecarboxylate (R07405, EC 5.4.99.18). Catalysed by 5-(carboxyamino)imidazole ribonucleotide mutase: purE (D5125_09940).
8) 1-(5-Phospho-D-ribosyl)-5-amino-4-imidazolecarboxylate <=> 1-(5'-Phosphoribosyl)-5-amino-4-(N-succinocarboxamide)-imidazole. Reaction R04591.
9) 1-(5'-Phosphoribosyl)-5-amino-4-(N-succinocarboxamide)-imidazole <=> 1-(5'-Phosphoribosyl)-5-amino-4-imidazolecarboxamide. 1-(5'-Phosphoribosyl)-5-amino-4-(N-succinocarboxamide)-imidazole <=> Fumarate + 1-(5'-Phosphoribosyl)-5-amino-4-imidazolecarboxamide (R04559, EC 4.3.2.2). Catalysed by adenylosuccinate lyase: purB (D5125_13595).
10) 1-(5'-Phosphoribosyl)-5-amino-4-imidazolecarboxamide => 1-(5'-Phosphoribosyl)-5-formamido-4-imidazolecarboxamide. 10-Formyltetrahydrofolate + 1-(5'-Phosphoribosyl)-5-amino-4-imidazolecarboxamide <=> Tetrahydrofolate + 1-(5'-Phosphoribosyl)-5-formamido-4-imidazolecarboxamide (R04560, EC 2.1.2.3). Catalysed by phosphoribosylaminoimidazolecarboxamide formyltransferase / IMP cyclohydrolase: purH (D5125_04425).
11) 1-(5'-Phosphoribosyl)-5-formamido-4-imidazolecarboxamide <=> IMP. IMP + H2O <=> 1-(5'-Phosphoribosyl)-5-formamido-4-imidazolecarboxamide (R01127, EC 3.5.4.10). Catalysed by phosphoribosylaminoimidazolecarboxamide formyltransferase / IMP cyclohydrolase: purH.

[Guanine ribonucleotide biosynthesis, IMP => GDP,GTP (module M00050, partly present)]
1) IMP => Xanthosine 5'-phosphate. IMP + NAD+ + H2O <=> Xanthosine 5'-phosphate + NADH + H+ (R01130, EC 1.1.1.205). Catalysed by IMP dehydrogenase: guaB (D5125_09750).
2) Xanthosine 5'-phosphate => GMP. Reaction R01230 or R01231.
3) GMP <=> GDP. ATP + GMP <=> ADP + GDP (R00332, EC 2.7.4.8). Catalysed by guanylate kinase: gmk (D5125_03285).
4) GDP <=> GTP. Reaction R00330.

[Further reactions]
* IMP => Inosine. IMP + H2O <=> Inosine + Orthophosphate (R01126, EC 3.1.3.5, 3.1.3.-). Catalysed by 5'/3'-nucleotidase: surE (D5125_12375); GMP/IMP 5'-nucleotidase: yrfG (D5125_11140).
* AMP => Adenosine. AMP + H2O <=> Adenosine + Orthophosphate (R00183, EC 3.1.3.5). Catalysed by 5'/3'-nucleotidase: surE.
* N6-(1,2-Dicarboxyethyl)-AMP => AMP. N6-(1,2-Dicarboxyethyl)-AMP <=> Fumarate + AMP (R01083, EC 4.3.2.2). Catalysed by adenylosuccinate lyase: purB.
* GMP => Guanosine. GMP + H2O <=> Guanosine + Orthophosphate (R01227, EC 3.1.3.5, 3.1.3.-). Catalysed by 5'/3'-nucleotidase: surE; GMP/IMP 5'-nucleotidase: yrfG.
* dAMP <=> Deoxyadenosine. dAMP + H2O <=> Deoxyadenosine + Orthophosphate (R02088, EC 3.1.3.5). Catalysed by 5'/3'-nucleotidase: surE.
* Xanthosine 5'-phosphate => Xanthosine. Xanthosine 5'-phosphate + H2O <=> Xanthosine + Orthophosphate (R02719, EC 3.1.3.5). Catalysed by 5'/3'-nucleotidase: surE.
* ATP => 3',5'-Cyclic AMP. ATP <=> 3',5'-Cyclic AMP + Diphosphate (R00089, EC 4.6.1.1). Catalysed by adenylate cyclase: D5125_05585, D5125_13540, D5125_14465.
* dGTP => dGMP. dGTP + H2O <=> dGMP + Diphosphate (R01855, EC 3.6.1.-). Catalysed by XTP/dITP diphosphohydrolase: rdgB (D5125_11925).
* dGMP <=> Deoxyguanosine. dGMP + H2O <=> Deoxyguanosine + Orthophosphate (R01968, EC 3.1.3.5). Catalysed by 5'/3'-nucleotidase: surE.
* dGMP <=> dGDP. ATP + dGMP <=> ADP + dGDP (R02090, EC 2.7.4.8). Catalysed by guanylate kinase: gmk.
* N6-Succino-2-amino-2'-deoxyadenylate => dZMP. N6-Succino-2-amino-2'-deoxyadenylate <=> dZMP + Fumarate (R12851, EC 4.3.2.2). Catalysed by adenylosuccinate lyase: purB.
* dZMP => dZDP. dZMP + ATP <=> dZDP + ADP (R12852, EC 2.7.4.8). Catalysed by guanylate kinase: gmk.
* dGTP => Deoxyguanosine. dGTP + H2O <=> Deoxyguanosine + Triphosphate (R01856, EC 3.1.5.1). Catalysed by dGTPase: dgt (D5125_08940).
* GTP => 3',5'-Cyclic GMP. GTP <=> 3',5'-Cyclic GMP + Diphosphate (R00434, EC 4.6.1.1). Catalysed by adenylate cyclase: D5125_05585, D5125_13540, D5125_14465.
* ITP => IMP. ITP + H2O <=> IMP + Diphosphate (R00720, EC 3.6.1.66). Catalysed by XTP/dITP diphosphohydrolase: rdgB.
* ADP-ribose => D-Ribose 5-phosphate. ADP-ribose + H2O <=> AMP + D-Ribose 5-phosphate (R01054, EC 3.6.1.-). Catalysed by ADP compounds hydrolase: nudE (D5125_11115).
* XTP => Xanthosine 5'-phosphate. XTP + H2O <=> Xanthosine 5'-phosphate + Diphosphate (R02720, EC 3.6.1.66). Catalysed by XTP/dITP diphosphohydrolase: rdgB.
* dITP => 2'-Deoxyinosine 5'-phosphate. dITP + H2O <=> 2'-Deoxyinosine 5'-phosphate + Diphosphate (R03531, EC 3.6.1.66). Catalysed by XTP/dITP diphosphohydrolase: rdgB.
* 3'-AMP => Adenosine. 3'-AMP + H2O <=> Adenosine + Orthophosphate (R01562, EC 3.1.3.6). Catalysed by 5'/3'-nucleotidase: surE.
* Guanosine 3'-phosphate => Guanosine. Guanosine 3'-phosphate + H2O <=> Guanosine + Orthophosphate (R02148, EC 3.1.3.6). Catalysed by 5'/3'-nucleotidase: surE.
* Sulfate => Adenylyl sulfate. ATP + Sulfate <=> Diphosphate + Adenylyl sulfate (R00529, EC 2.7.7.4). Catalysed by sulfate adenylyltransferase: sat (D5125_12565).
* Adenylyl sulfate => 3'-Phosphoadenylyl sulfate. ATP + Adenylyl sulfate <=> ADP + 3'-Phosphoadenylyl sulfate (R00509, EC 2.7.1.25). Catalysed by adenylylsulfate kinase: cysC (D5125_11240).

[Modules complete in this genome]
* De novo purine biosynthesis, PRPP + glutamine => IMP (M00048)
